Coenzyme metabolism > chlorophyll metabolism > chlorophyll biosynthesis > protochlorophyllide oxidoreductase (POR) activities > light-dependent POR
Erigeron canadensis, MapMan bin assignment (PLAZA 5.0)

Identifier: 7.13.1.4.1
Parent bin: Coenzyme metabolism > chlorophyll metabolism > chlorophyll biosynthesis > protochlorophyllide oxidoreductase (POR) activities

Genes assigned to this bin (3):
- ECA236G2491
- ECA246G0770
- ECA246G2795
